# Enzyme classification > EC_2 transferases > EC_2.3 acyltransferase

Organism: Marchantia polymorpha
Source: MapMan bin assignment (MapMan store resource 538)

Genes assigned to this bin (34):
mapoly0118s0027, mapoly0015s0010, mapoly0008s0201, mapoly0045s0128, mapoly0133s0035, mapoly0090s0024, mapoly0124s0023, mapoly0107s0010, mapoly0010s0137, mapoly0123s0013, mapoly0007s0149, mapoly0003s0277, mapoly0095s0065, mapoly0012s0077, mapoly0003s0198, mapoly0161s0008, mapoly0010s0138, mapoly0107s0011, mapoly0088s0075, mapoly0107s0013, mapoly0002s0087, mapoly0020s0082, mapoly0008s0162, mapoly0045s0065, mapoly0001s0569,
mapoly0015s0042, mapoly0005s0261, mapoly0027s0022, mapoly0858s0001, mapoly0306s0001, mapoly0087s0058, mapoly0048s0047, mapoly0011s0054, mapoly0027s0021

Identifier: 50.2.3
Parent bin: Enzyme classification > EC_2 transferases
